EMBL GEMs Thermodesulforhabdus norvegica DSM 9990: Folate Metabolism
Organism: Thermodesulforhabdus norvegica DSM 9990
10 reactions and 6 genes.
The model file names no subsystems; reactions are grouped by the subsystem or pathway that their identifiers have in BiGG, VMH, KEGG or MetaCyc, so a group may be only a fragment of its pathway.

reaction | equation | compartment | EC | gene rule | PMID
GCALDD: Glycolaldehyde dehydrogenase | Glycolaldehyde + H2O + NAD+ => Glycolate + 2 H+ + NADH | cytosol | 1.2.1.21 | - | -
HPPK: 2-amino-4-hydroxy-6-hydroxymethyldihydropteridine diphosphokinase | ATP + 2 Amino 4 hydroxy 6 hydroxymethyl 7 8 dihydropteridine => AMP + H+ + 2 Amino 4 hydroxy 6 hydroxymethyl 7 8 dihydropteridine diphosphate | cytosol | - | WP_093396404.1 | -
FOLD3: Dihydropteroate synthase | 4-Aminobenzoate + 2 Amino 4 hydroxy 6 hydroxymethyl 7 8 dihydropteridine diphosphate => Dihydropteroate + Diphosphate | cytosol | 2.5.1.15 | WP_093392856.1 | -
FTHFLi: Formate-tetrahydrofolate ligase | ATP + Formate + 5,6,7,8-Tetrahydrofolate => 10-Formyltetrahydrofolate + ADP + Phosphate | cytosol | 6.3.4.3 | WP_093393326.1 | -
MTHFC: Methenyltetrahydrofolate cyclohydrolase | H2O + 5,10-Methenyltetrahydrofolate <=> 10-Formyltetrahydrofolate + H+ | cytosol | 3.5.4.9 | WP_093393324.1 or WP_093393326.1 | -
GLUFT: 5-Formyltetrahydrofolate | 5-Formyltetrahydrofolate + L-Glutamate + H+ => 5,6,7,8-Tetrahydrofolate + N-Formyl-L-glutamate | cytosol | 2.1.2.5 | - | -
GLYCL: Glycine Cleavage System | Glycine + NAD+ + 5,6,7,8-Tetrahydrofolate => CO2 + 5,10-Methylenetetrahydrofolate + NADH + Ammonium | cytosol | 2.1.2.10 | WP_093393924.1 | -
MTHFD: Methylenetetrahydrofolate dehydrogenase (NADP) | 5,10-Methylenetetrahydrofolate + NADP+ <=> 5,10-Methenyltetrahydrofolate + NADPH | cytosol | 1.5.1.5 | WP_093393324.1 or WP_093393326.1 | -
THFAT: Tetrahydrofolate aminomethyltransferase | H2O + 5,10-Methenyltetrahydrofolate => 5-Formyltetrahydrofolate + H+ | cytosol | 2.1.2.10 | - | -
MTHFR3: 5 10 methylenetetrahydrofolatereductase  NADPH | 2 H+ + 5,10-Methylenetetrahydrofolate + NADPH => 5-Methyltetrahydrofolate + NADP+ | cytosol | 1.5.1.20 | WP_093393332.1 | -